DTDP-L-rhamnose biosynthesis in Caldanaerovirga acetigignens

Class: Carbohydrate biosynthesis. Proteins placed by automatic annotation (unreviewed entries).

Member: dTDP-4-dehydrorhamnose 3,5-epimerase (EC 5.1.3.13). Genes: SAMN05660826_02231 (A0A1M7MAT4)
  dTDP-4-dehydro-6-deoxy-alpha-D-glucose = dTDP-4-dehydro-beta-L-rhamnose [RHEA:16969]
Other members. Genes: SAMN05660826_02232 (A0A1M7MC11)
